MapMan bin: RNA processing > RNA 3'-end processing > mRNA polyadenylation > Cleavage Factor I (CF-Im) complex
Species: Cenchrus purpureus
Database: MapMan bin assignment (PLAZA 5.0)
Identifier: 16.3.1.4
Parent bin: RNA processing > RNA 3'-end processing > mRNA polyadenylation
Child terms with annotated genes: RNA processing > RNA 3'-end processing > mRNA polyadenylation > Cleavage Factor I (CF-Im) complex > component CPFS5/CFIm25 (4); RNA processing > RNA 3'-end processing > mRNA polyadenylation > Cleavage Factor I (CF-Im) complex > component CPFS6/CFIm68 (1)

RNA processing > RNA 3'-end processing > mRNA polyadenylation > Cleavage Factor I (CF-Im) complex > component CPFS5/CFIm25 (4):
- GWHGAORA002309
- GWHGAORA020758
- GWHGAORA063662
- GWHGAORA063690

RNA processing > RNA 3'-end processing > mRNA polyadenylation > Cleavage Factor I (CF-Im) complex > component CPFS6/CFIm68 (1):
GWHGAORA011850
